L-proline degradation into L-glutamate in Longispora fulva

Class: Amino-acid degradation. Proteins placed by automatic annotation (unreviewed entries).

Sub-pathway: L-glutamate from L-proline
Step 1 of 2: proline dehydrogenase (EC 1.5.5.2). Genes: IW245_000965 (A0A8J7GC06), IW245_006135 (A0A8J7KN70)
  L-proline + a quinone = (S)-1-pyrroline-5-carboxylate + a quinol + H(+) [RHEA:23784]
Step 2 of 2: L-glutamate gamma-semialdehyde dehydrogenase (EC 1.2.1.88). Genes: IW245_006607 (A0A8J7H290)
  L-glutamate 5-semialdehyde + NAD(+) + H2O = L-glutamate + NADH + 2 H(+) [RHEA:30235]
